# Amino acid metabolism > degradation > gamma-aminobutyrate (GABA) > gamma-hydroxybutyrate formation

Organism: Punica granatum
Source: MapMan bin assignment (PLAZA 5.0)

Amino acid metabolism > degradation > gamma-aminobutyrate (GABA) > gamma-hydroxybutyrate formation > bifunctional gamma-hydroxybutyrate dehydrogenase and glyoxylate reductase (2):
PGR044G1536, PGR119G0450

Identifier: 4.2.2.3
Parent bin: Amino acid metabolism > degradation > gamma-aminobutyrate (GABA)
Child terms with annotated genes: Amino acid metabolism > degradation > gamma-aminobutyrate (GABA) > gamma-hydroxybutyrate formation > bifunctional gamma-hydroxybutyrate dehydrogenase and glyoxylate reductase (2)
